IMP biosynthesis via de novo pathway in Mycobacterium aquaticum

Class: Purine metabolism. Proteins placed by automatic annotation (unreviewed entries).

Sub-pathway: IMP from 5-formamido-1-(5-phospho-D-ribosyl)imidazole-4-carboxamide
Step 1 of 1: IMP cyclohydrolase (EC 3.5.4.10); phosphoribosylaminoimidazolecarboxamide formyltransferase (EC 2.1.2.3). Genes: purH (BST13_18875, A0A1X0AUX0)
  IMP + H2O = 5-formamido-1-(5-phospho-D-ribosyl)imidazole-4-carboxamide [RHEA:18445]
  (6R)-10-formyltetrahydrofolate + 5-amino-1-(5-phospho-beta-D-ribosyl)imidazole-4-carboxamide = 5-formamido-1-(5-phospho-D-ribosyl)imidazole-4-carboxamide + (6S)-5,6,7,8-tetrahydrofolate [RHEA:22192]

Sub-pathway: N(1)-(5-phospho-D-ribosyl)glycinamide from 5-phospho-alpha-D-ribose 1-diphosphate
Step 1 of 2: amidophosphoribosyltransferase (EC 2.4.2.14). Genes: purF (BST13_22930, A0A1X0AQJ0)
  5-phospho-beta-D-ribosylamine + L-glutamate + diphosphate = 5-phospho-alpha-D-ribose 1-diphosphate + L-glutamine + H2O [RHEA:14905]
Step 2 of 2: phosphoribosylamine--glycine ligase (EC 6.3.4.13). Genes: purD (BST13_22765, A0A1X0AQJ5)
  5-phospho-beta-D-ribosylamine + glycine + ATP = N(1)-(5-phospho-beta-D-ribosyl)glycinamide + ADP + phosphate + H(+) [RHEA:17453]

Sub-pathway: N(2)-formyl-N(1)-(5-phospho-D-ribosyl)glycinamide from N(1)-(5-phospho-D-ribosyl)glycinamide (10-formyl THF route)
Step 1 of 1: phosphoribosylglycinamide formyltransferase 1 (EC 2.1.2.2). Genes: purN (BST13_18870, A0A1X0AUB9)
  N(1)-(5-phospho-beta-D-ribosyl)glycinamide + (6R)-10-formyltetrahydrofolate = N(2)-formyl-N(1)-(5-phospho-beta-D-ribosyl)glycinamide + (6S)-5,6,7,8-tetrahydrofolate + H(+) [RHEA:15053]

Sub-pathway: 5-amino-1-(5-phospho-D-ribosyl)imidazole from N(2)-formyl-N(1)-(5-phospho-D-ribosyl)glycinamide
Step 1 of 2: phosphoribosylformylglycinamidine synthase (EC 6.3.5.3). Genes: purL (BST13_22890, A0A1X0AQI1), purS (BST13_22855, A0A1X0AQQ5)
  N(2)-formyl-N(1)-(5-phospho-beta-D-ribosyl)glycinamide + L-glutamine + ATP + H2O = 2-formamido-N(1)-(5-O-phospho-beta-D-ribosyl)acetamidine + L-glutamate + ADP + phosphate + H(+) [RHEA:17129]
Step 1 of 2: phosphoribosylformylglycinamidine synthase (EC 6.3.5.3); glutaminase (EC 3.5.1.2). Genes: purQ (BST13_22860, A0A1X0AR00)
  N(2)-formyl-N(1)-(5-phospho-beta-D-ribosyl)glycinamide + L-glutamine + ATP + H2O = 2-formamido-N(1)-(5-O-phospho-beta-D-ribosyl)acetamidine + L-glutamate + ADP + phosphate + H(+) [RHEA:17129]
  L-glutamine + H2O = L-glutamate + NH4(+) [RHEA:15889]
Step 2 of 2: phosphoribosylformylglycinamidine cyclo-ligase (EC 6.3.3.1). Genes: purM (BST13_22935, A0A1X0AQM3)
  2-formamido-N(1)-(5-O-phospho-beta-D-ribosyl)acetamidine + ATP = 5-amino-1-(5-phospho-beta-D-ribosyl)imidazole + ADP + phosphate + H(+) [RHEA:23032]

Sub-pathway: 5-amino-1-(5-phospho-D-ribosyl)imidazole-4-carboxylate from 5-amino-1-(5-phospho-D-ribosyl)imidazole (N5-CAIR route)
Step 1 of 2: 5-(carboxyamino)imidazole ribonucleotide synthase (EC 6.3.4.18). Genes: purK (BST13_31010, A0A1X0AB96)
  5-amino-1-(5-phospho-beta-D-ribosyl)imidazole + hydrogencarbonate + ATP = 5-carboxyamino-1-(5-phospho-D-ribosyl)imidazole + ADP + phosphate + 2 H(+) [RHEA:19317]
Step 2 of 2: 5-(carboxyamino)imidazole ribonucleotide mutase (EC 5.4.99.18). Genes: purE (BST13_31005, A0A1X0AAP3)
  5-carboxyamino-1-(5-phospho-D-ribosyl)imidazole + H(+) = 5-amino-1-(5-phospho-D-ribosyl)imidazole-4-carboxylate [RHEA:13193]

Sub-pathway: 5-amino-1-(5-phospho-D-ribosyl)imidazole-4-carboxamide from 5-amino-1-(5-phospho-D-ribosyl)imidazole-4-carboxylate
Step 1 of 2: phosphoribosylaminoimidazolesuccinocarboxamide synthase (EC 6.3.2.6). Genes: purC (BST13_22810, A0A1X0AQK0)
  5-amino-1-(5-phospho-D-ribosyl)imidazole-4-carboxylate + L-aspartate + ATP = (2S)-2-[5-amino-1-(5-phospho-beta-D-ribosyl)imidazole-4-carboxamido]succinate + ADP + phosphate + 2 H(+) [RHEA:22628]
Step 2 of 2: adenylosuccinate lyase (EC 4.3.2.2). Genes: BST13_22785 (A0A1X0AQQ7)
  N(6)-(1,2-dicarboxyethyl)-AMP = fumarate + AMP [RHEA:16853]
  (2S)-2-[5-amino-1-(5-phospho-beta-D-ribosyl)imidazole-4-carboxamido]succinate = 5-amino-1-(5-phospho-beta-D-ribosyl)imidazole-4-carboxamide + fumarate [RHEA:23920]

Sub-pathway: formate from 10-formyl-5,6,7,8-tetrahydrofolate
Step 1 of 1: formyltetrahydrofolate deformylase (EC 3.5.1.10). Genes: purU (BST13_20710, A0A1X0ASK8), purU (BST13_14540, A0A1X0AYZ5), purU (BST13_02895, A0A1X0BAV1)
  (6R)-10-formyltetrahydrofolate + H2O = (6S)-5,6,7,8-tetrahydrofolate + formate + H(+) [RHEA:19833]
